D-alanine biosynthesis in Rossellomorea aquimaris

Class: Amino-acid biosynthesis. Proteins placed by automatic annotation (unreviewed entries).

Sub-pathway: D-alanine from L-alanine
Step 1 of 1: alanine racemase (EC 5.1.1.1). Genes: BHE18_00320 (A0A1J6X4F5)
  L-alanine = D-alanine [RHEA:20249]
